Pyrimidine salvage in Nisaea acidiphila MEBiC11861

Genome GCF_024662015.1 (Alphaproteobacteria); 7 of 11 orthologous groups present.

- Cdd, Cytidine deaminase (COG0295; EC 3.5.4.5): NUH88_RS03940 (WP_257770098.1, 183 aa)
- SsnA, Cytosine deaminase (COG0402; EC 3.5.4.1): NUH88_RS00320 (WP_257769214.1, 424 aa), NUH88_RS12385 (WP_257766721.1, 474 aa), NUH88_RS14300 (WP_257767087.1, 458 aa), NUH88_RS16520 (WP_257767496.1, 512 aa), NUH88_RS17670 (WP_257767757.1, 437 aa), NUH88_RS17825 (WP_257767797.1, 408 aa), NUH88_RS20360 (WP_257768572.1, 483 aa)
- Upp, Uracil phosphoribosyltransferase (COG0035; EC 2.4.2.9): NUH88_RS02890 (WP_257769850.1, 211 aa)
- DeoA, Thymidine phosphorylase (COG0213; EC 2.4.2.4): NUH88_RS12690 (WP_257766780.1, 437 aa)
- NrdB, Ribonucleotide reductase beta subunit (COG0208; EC 1.17.4.1): NUH88_RS16115 (WP_308220069.1, 329 aa)
- NrdA, Ribonucleotide reductase alpha subunit (COG0209; EC 1.17.4.1): NUH88_RS12220 (WP_257766689.1, 778 aa), NUH88_RS16120 (WP_257767417.1, 735 aa), NUH88_RS17370 (WP_257767663.1, 1229 aa)
- URH1, Pyrimidine-specific ribonucleoside hydrolase (COG1957; EC 3.2.2.8): NUH88_RS18325 (WP_257767925.1, 303 aa)
Not found in this genome: PyrR (COG2065), Udk (COG0572), Tdk (COG1435), Udp (COG2820)
